L-proline biosynthesis III

Organism: Dianthus caryophyllus
Source: CarnationCyc enzyme list, placed on PMN pathways by enzyme name (computationally predicted pathway/genome database)

Identifier: PWY-3341
Pathway class: L-proline Biosynthesis
Evidence in the reference record: experimental
References: PMID 8022935, 1384052, 9576796, 8103048, 15032841, 12602867, 14742440

Summary (from the reference record of this pathway):
In addition to be a major constituent of proteins, proline also acts as an osmotic protectant in bacteria, plants and animals that are under osmotic stress. In Arabidopsis, proline can account for up to 20% of the free amino acid pool after salt stress[PMID 8022935]. There are two alternative routes in proline biosynthesis in higher plants: the ornithine and the glutamate pathways. It is also known that, as in plants, both ornithine and glutamate are precursors of proline biosynthesis in microorganisms and mammals. The plant glutamate pathway differs from that in bacteria and human. In bacteria and human, the conversion of glutamate to glutamate-5-semialdehyde (GSA) is catalyzed by two enzymes via two consecutive reactions, whereas, in higher plants the conversion is catalyzed by a bi-functional enzyme in a single reaction[PMID 1384052]. Many research activities have been devoted to understand the relative contributions of the two alternative pathways to the increased proline accumulations under stress. Measurement of free proline content and gene expression and enzyme activity levels from salt-stress treated plants[PMID 9576796] showed that in young Arabidopsis plants, both the ornithine and the glutamate pathways contribute to the increase of proline level during osmotic stress, whereas, in adult plants, only the glutamate pathway plays an important role in proline accumulation. The decreased ornithine aminotransferase (OAT) and increased pyrroline-5-carboxylate synthetase (P5CS) transcripts level in salt-stressed month bean plants suggested that the glutamate pathway is the major contributor in proline accumulation upon osmotic stress[PMID 8103048]. The same study also found that the glutamate pathway is upregulated under nitrogen limitation, whereas, the ornithine pathway is prominent under high nitrogen input. Studies of transcripts level of P5CS and OAT and their correlations with the free proline content in Medicago, however, suggested that both the ornithine and the glutamate pathways contribute to the osmotic stress-induced proline accumulation[PMID 15032841]. Abscisic acid (ABA) and salt stress stimulate proline biosynthesis in plants[PMID 12602867]. On the other hand, phospholipase D (PLD) was shown a negative regulator of proline biosynthesis in Arabidopsis thaliana[PMID 14742440]. The first reaction catalyzed by P5CS is the rate-limiting step. P5CS is primarily regulated at the transcriptional level[PMID 9351242].

Reactions in order:
1. L-glutamate + ATP => γ-L-glutamyl 5-phosphate + ADP (EC 2.7.2.11; GLUTKIN-RXN)
   enzyme: glutamate 5-kinase, encoded by DCA8199, DCA29089, DCA12824, DCA12825, DCA24316, DCA4919, DCA34743
2. γ-L-glutamyl 5-phosphate + NADPH + H+ => L-glutamate 5-semialdehyde + phosphate + NADP+ (EC 1.2.1.41; GLUTSEMIALDEHYDROG-RXN)
   enzyme: glutamate-5-semialdehyde dehydrogenase, encoded by DCA8199, DCA29089, DCA12824, DCA12825, DCA24316, DCA4919, DCA34743
3. L-ornithine + 2-oxoglutarate => L-glutamate + L-glutamate 5-semialdehyde (EC 2.6.1.13; ORNITHINE-GLU-AMINOTRANSFERASE-RXN)
   enzyme: ornithine aminotransferase, encoded by DCA30103, DCA40523
4. L-glutamate 5-semialdehyde <=> H+ + H2O + (S)-1-pyrroline-5-carboxylate (SPONTPRO-RXN; spontaneous)
   follows step 2
5. (S)-1-pyrroline-5-carboxylate + NAD(P)H + 2 H+ => L-proline + NAD(P)+ (EC 1.5.1.2; PYRROLINECARBREDUCT-RXN)
   enzyme: pyrroline-5-carboxylate reductase, encoded by DCA3864, DCA47552, DCA58445

Genes (12): DCA8199, DCA29089, DCA12824, DCA12825, DCA24316, DCA4919, DCA34743, DCA30103, DCA40523, DCA3864, DCA47552, DCA58445
